Protein modification > targeting peptide maturation > mitochondrion > IMP inner mitochondrial membrane signal peptidase heterodimer > component IMP1
Vanilla planifolia, MapMan bin assignment (PLAZA 5.0)

Identifier: 18.11.2.1.1
Parent bin: Protein modification > targeting peptide maturation > mitochondrion > IMP inner mitochondrial membrane signal peptidase heterodimer

Genes assigned to this bin (1):
- HPP92_005869
